Cell wall organisation > cell wall proteins
Anthoceros agrestis, MapMan bin assignment (PLAZA 5.0)

Identifier: 21.4
Parent bin: Cell wall organisation
Child terms with annotated genes: Cell wall organisation > cell wall proteins > hydroxyproline-rich glycoprotein activities (9); Cell wall organisation > cell wall proteins > expansin activities (8)

Cell wall organisation > cell wall proteins > hydroxyproline-rich glycoprotein activities (9):
- AagrBONN_evm.TU.Sc2ySwM_228.1234
- AagrBONN_evm.TU.Sc2ySwM_340.285
- AagrBONN_evm.TU.Sc2ySwM_344.2406
- AagrBONN_evm.TU.Sc2ySwM_344.876
- AagrBONN_evm.TU.Sc2ySwM_362.2577
- AagrBONN_evm.TU.Sc2ySwM_362.2822
- AagrBONN_evm.TU.Sc2ySwM_368.1708
- AagrBONN_evm.TU.Sc2ySwM_368.375
- AagrBONN_evm.TU.Sc2ySwM_368.581

Cell wall organisation > cell wall proteins > expansin activities (8):
- AagrBONN_evm.TU.Sc2ySwM_117.1068
- AagrBONN_evm.TU.Sc2ySwM_344.1053
- AagrBONN_evm.TU.Sc2ySwM_344.1059
- AagrBONN_evm.TU.Sc2ySwM_344.1064
- AagrBONN_evm.TU.Sc2ySwM_344.1065
- AagrBONN_evm.TU.Sc2ySwM_344.1067
- AagrBONN_evm.TU.Sc2ySwM_344.1069
- AagrBONN_evm.TU.Sc2ySwM_344.1070
